Pathway: Riboflavin metabolism - Bacteroides caecimuris
KEGG pathway bcae00740
Organism: Bacteroides caecimuris (Prokaryotes > Bacteria > Bacteroidota > Bacteroides)
Genes are placed on KEGG's reference pathway by orthology. The organism may not use every step.
Only part of this genome's gene assignments is listed here.
Class: Metabolism > Metabolism of cofactors and vitamins

Riboflavin biosynthesis, plants and bacteria, GTP => riboflavin/FMN/FAD (module M00125, partly present)
1) GTP => 2,5-Diamino-6-(5-phospho-D-ribosylamino)pyrimidin-4(3H)-one. GTP + 4 H2O <=> Formate + 2,5-Diamino-6-(5-phospho-D-ribosylamino)pyrimidin-4(3H)-one + 2 Orthophosphate (R00425, EC 3.5.4.25). Catalysed by 3,4-dihydroxy 2-butanone 4-phosphate synthase / GTP cyclohydrolase II: A4V03_14675.
2) 2,5-Diamino-6-(5-phospho-D-ribosylamino)pyrimidin-4(3H)-one => 5-Amino-6-(5'-phosphoribosylamino)uracil. 2,5-Diamino-6-(5-phospho-D-ribosylamino)pyrimidin-4(3H)-one + H2O <=> 5-Amino-6-(5'-phosphoribosylamino)uracil + Ammonia (R03459, EC 3.5.4.26). Catalysed by diaminohydroxyphosphoribosylaminopyrimidine deaminase / 5-amino-6-(5-phosphoribosylamino)uracil reductase: A4V03_00750.
3) 5-Amino-6-(5'-phosphoribosylamino)uracil => 5-Amino-6-(5'-phospho-D-ribitylamino)uracil. 5-Amino-6-(5'-phospho-D-ribitylamino)uracil + NADP+ <=> 5-Amino-6-(5'-phosphoribosylamino)uracil + NADPH + H+ (R03458, EC 1.1.1.193). Catalysed by diaminohydroxyphosphoribosylaminopyrimidine deaminase / 5-amino-6-(5-phosphoribosylamino)uracil reductase: A4V03_00750.
4) 5-Amino-6-(5'-phospho-D-ribitylamino)uracil => 5-Amino-6-(1-D-ribitylamino)uracil. Reaction R07280.
5) New starting compound: D-Ribulose 5-phosphate => L-3,4-Dihydroxybutan-2-one 4-phosphate. D-Ribulose 5-phosphate <=> L-3,4-Dihydroxybutan-2-one 4-phosphate + Formate (R07281, EC 4.1.99.12). Catalysed by 3,4-dihydroxy 2-butanone 4-phosphate synthase / GTP cyclohydrolase II: A4V03_14675.
6) 5-Amino-6-(1-D-ribitylamino)uracil + L-3,4-Dihydroxybutan-2-one 4-phosphate => 6,7-Dimethyl-8-(D-ribityl)lumazine. 5-Amino-6-(1-D-ribitylamino)uracil + L-3,4-Dihydroxybutan-2-one 4-phosphate <=> 6,7-Dimethyl-8-(D-ribityl)lumazine + 2 H2O + Orthophosphate (R04457, EC 2.5.1.78). Catalysed by 6,7-dimethyl-8-ribityllumazine synthase: A4V03_02685.
7) 6,7-Dimethyl-8-(D-ribityl)lumazine => Riboflavin. 2 6,7-Dimethyl-8-(D-ribityl)lumazine <=> Riboflavin + 5-Amino-6-(1-D-ribitylamino)uracil (R00066, EC 2.5.1.9). Catalysed by riboflavin synthase: A4V03_10855.
8) Riboflavin => FMN. ATP + Riboflavin <=> ADP + FMN (R00549, EC 2.7.1.26). Catalysed by riboflavin kinase / FMN adenylyltransferase: A4V03_15705.
9) FMN => FAD. ATP + FMN <=> Diphosphate + FAD (R00161, EC 2.7.7.2). Catalysed by riboflavin kinase / FMN adenylyltransferase: A4V03_15705.
